Organism: Polarella glacialis. Proteins placed by automatic annotation (unreviewed entries).

Other members. Genes: PGLA1383_LOCUS45473 (A0A813GVA7)

Pathway: dimethylallyl diphosphate biosynthesis (isoprenoid biosynthesis) in Polarella glacialis.
